Pathway: Inositol phosphate metabolism - Nocardia brasiliensis
KEGG pathway nbr00562
Organism: Nocardia brasiliensis (Prokaryotes > Bacteria > Actinomycetota > Nocardia)
Projected from a reference pathway through KEGG orthologs, so not all of it need apply to this organism.
Class: Metabolism > Carbohydrate metabolism

[Reactions]
  1D-myo-Inositol 3-phosphate => myo-Inositol. 1D-myo-Inositol 3-phosphate + H2O <=> myo-Inositol + Orthophosphate (R01187, EC 3.1.3.25). Catalysed by myo-inositol-1(or 4)-monophosphatase: O3I_012350, O3I_028345, O3I_029475.
  Inositol 1-phosphate => myo-Inositol. Inositol 1-phosphate + H2O <=> myo-Inositol + Orthophosphate (R01185, EC 3.1.3.25). Catalysed by myo-inositol-1(or 4)-monophosphatase: O3I_012350, O3I_028345, O3I_029475.
  1D-myo-Inositol 3-phosphate => 1-Phosphatidyl-1D-myo-inositol 3-phosphate. 1D-myo-Inositol 3-phosphate + CDP-diacylglycerol <=> 1-Phosphatidyl-1D-myo-inositol 3-phosphate + CMP (R13328, EC 2.7.8.-). Catalysed by phosphatidylinositol phosphate synthase: O3I_028940.
  myo-Inositol 4-phosphate => myo-Inositol. myo-Inositol 4-phosphate + H2O <=> myo-Inositol + Orthophosphate (R01186, EC 3.1.3.25). Catalysed by myo-inositol-1(or 4)-monophosphatase: O3I_012350, O3I_028345, O3I_029475.
  D-Glucose 6-phosphate <=> 1D-myo-Inositol 3-phosphate (R07324, EC 5.5.1.4). Catalysed by myo-inositol-1-phosphate synthase: O3I_041270.

[Other genes on the map]
  O3I_010265: phospholipase
